EMBL GEMs Bosea lupini LMG 26383 CCUG 61248 R 45681, a genome-scale metabolic model of Bosea lupini LMG 26383 CCUG 61248 R 45681: subsystems with one or two reactions
The model file names no subsystems; reactions are grouped by the subsystem or pathway that their identifiers have in BiGG, VMH, KEGG or MetaCyc, so a group may be only a fragment of its pathway.

- ATP + 2 H+ + 2-Dehydro-D-gluconate -> ADP + 6-Phospho-2-dehydro-D-gluconate in the cytosol. Dehydrogluconokinase (EC 2.7.1.13), encoded by WP_091834282.1.
- NADPH + 6-Phospho-2-dehydro-D-gluconate <-> 6-Phospho-D-gluconate + 2 H+ + NADP+ in the cytosol. Phosphogluconate 2 dehydrogenase (EC 1.1.1.43), encoded by WP_091837125.1.
Subsystem: Glycolysis

- CoA + 3-Oxoadipyl-CoA -> Acetyl-CoA + Succinyl-CoA in the cytosol. 3-oxoadipyl-CoA thiolase (EC 2.3.1.174), encoded by WP_091833162.1 or WP_091838191.1.
Subsystem: Benzoate degradation

- (S)-2-Acetolactate + H+ -> CO2 + R Acetoin in the cytosol. Acetolactate decarboxylase (EC 4.1.1.5), no gene assigned.
Subsystem: Carbohydrate Metabolism

- ATP + CoA + Propionate (n-C3:0) -> AMP + Propanoyl-CoA + Diphosphate in the cytosol. Acetyl-CoA synthase (propionate) (EC 6.2.1.17), encoded by WP_091837077.1 or WP_091838841.1.
Subsystem: Propanoate metabolism

- 5-amino-1-(5-phospho-D-ribosyl)imidazole + H2O -> 4-Amino-5-hydroxymethyl-2-methylpyrimidine + Glycolaldehyde + 0.5 O2 + Phosphate in the cytosol. 4 amino 5 hydroxymethyl 2 methylpyrimidine synthetase, encoded by WP_091834993.1.
Subsystem: Coenzymes and prosthetic groups

- 5-amino-1-(5-phospho-D-ribosyl)imidazole + ATP + CO2 + H2O -> 5-amino-1-(5-phospho-D-ribosyl)imidazole-4-carboxylate + ADP + 2 H+ + Phosphate in the cytosol. Phosphoribosylaminoimidazole carboxylase  ATP dependent, encoded by WP_091838788.1 and WP_091838792.1.
Subsystem: Purine metabolism (De novo)

- 2-Oxoglutarate + D-Alanine <-> D-Glutamate + Pyruvate in the cytosol. D-alanine transaminase (EC 2.6.1.21), encoded by WP_091831120.1.
Subsystem: Stickland Reaction

- Hydrogen peroxide + Methanol -> Formaldehyde + 2 H2O in the cytosol. Peroxidase (multiple substrates) (EC 1.11.1.7), encoded by WP_091837384.1.
- Formaldehyde + H2O + NAD+ -> Formate + 2 H+ + NADH in the cytosol. Aldehyde dehydrogenase  formaldehyde  NAD (EC 1.2.1.46), encoded by WP_091836736.1.
Subsystem: Redox Metabolism

- 2-Demethylmenaquinone 8 + S-Adenosyl-L-methionine + H+ -> S-Adenosyl-L-homocysteine + Menaquinol 8 in the cytosol. S-adenosylmethione:2-demthylmenaquinone methyltransferase (menaquinone 8), encoded by WP_091831622.1.
Subsystem: Ubiquinone Biosynthesis

- Beta-Alanine + Pyruvate <-> L-Alanine + Malonate semialdehyde in the cytosol. B alanine pyruvate aminotransferase (EC 2.6.1.18), no gene assigned.
Subsystem: beta-Alanine metabolism

- Betaine aldehyde + H2O + NADP+ -> Glycine betaine + 2 H+ + NADPH in the cytosol. Betaine-aldehyde dehydrogenase (EC 1.2.1.8), encoded by WP_091830341.1 or WP_091836736.1 or WP_091837168.1.
- H2O + Choline sulfate -> Choline + H+ + Sulfate in the cytosol. CHOLINE-SULFATASE-RXN (EC 3.1.6.6), no gene assigned.
Subsystem: Alternate Carbon and Nitrogen source, Amines and Polyamines Metabolism

- Choline + FAD -> Betaine aldehyde + FADH2 in the cytosol. Choline dehydrogenase  FAD dependent (EC 1.1.99.1), encoded by WP_091832263.1.
Subsystem: Other function

- ATP [cytosol] + H2O [cytosol] + Choline sulfate [periplasm] -> ADP [cytosol] + H+ [cytosol] + Phosphate [cytosol] + Choline sulfate [cytosol]. Choline sulfate ABC transporter, encoded by (WP_091829791.1 and WP_091829794.1 and WP_091829796.1) or (WP_091829791.1 and WP_091829796.1 and WP_091829798.1).
- ATP [cytosol] + H2O [cytosol] + Urea [periplasm] -> ADP [cytosol] + H+ [cytosol] + Phosphate [cytosol] + Urea [cytosol]. Urea transport via ABC system (periplasm), encoded by WP_091828464.1 and WP_091828466.1 and WP_091828468.1 and WP_091828470.1 and WP_091837516.1.
Subsystem: Transport, ABC system

- Dihydroneopterin -> Glycolaldehyde + 2 Amino 4 hydroxy 6 hydroxymethyl 7 8 dihydropteridine in the cytosol. Dihydroneopterin aldolase, encoded by WP_091837644.1.
- 4-Aminobenzoate + 2 Amino 4 hydroxy 6 hydroxymethyl 7 8 dihydropteridine -> Dihydropteroate + H2O in the cytosol. Dihydropteroate synthase, encoded by WP_091837641.1.
Subsystem: Folate biosynthesis

- CoA + 2 H2O + 1,2-Dihydroxy-1,2-dihydrophenylacetyl-CoA -> (3S)-3-Hydroxyadipyl-CoA + Acetyl-CoA + H+ + H2 in the cytosol. 1,2-Dihydroxy-1,2-dihydrophenylacetyl-CoA Hydratase/Isomerase/Ketothiolase complex, encoded by WP_091833162.1 and WP_091833177.1 and WP_091833189.1.
Subsystem: Phenylacetyl-CoA pathway

- GTP + 3 H2O -> Formate + 2 H+ + Diphosphate + 2 5 Diamino 6 hydroxy 4 5 phosphoribosylamino pyrimidine in the cytosol. GTP cyclohydrolase II, encoded by WP_091837631.1 or WP_091839156.1.
- H+ + H2O + 2 5 Diamino 6 hydroxy 4 5 phosphoribosylamino pyrimidine -> 5-Amino-6-(5'-phosphoribosylamino)uracil + Ammonium in the cytosol. Diaminohydroxyphosphoribosylaminopyrimidine deaminase, encoded by WP_091830095.1.
Subsystem: Riboflavin metabolism

- 3 H+ + Malonyl-[acyl-carrier protein] + 2 NADPH + Octadecanoyl-ACP (n-C18:0ACP) -> Acyl carrier protein + CO2 + H2O + 2 NADP+ + Eicosanoyl-ACP (n-C20:0) in the cytosol. Fatty acid biosynthesis (n-C20:0), no gene assigned.
Subsystem: Fatty acid synthesis

- Formate + NAD+ -> CO2 + NADH in the cytosol. Formate dehydrogenase (EC 1.2.1.2), encoded by WP_091829677.1 and WP_091832014.1.
Subsystem: Methane metabolism

- H+ + NADP+ + 2 Reduced ferredoxin <-> NADPH + 2 Oxidized ferredoxin in the cytosol. Ferredoxin---NADP+ reductase (EC 1.18.1.2), no gene assigned.
- H+ + NADPH + 0.5 O2 -> H2O + NADP+ in the cytosol. Mehler reaction (EC 1.6.3.2), encoded by WP_091837499.1.
Subsystem: Photosynthesis

- 5,6,7,8-Tetrahydrofolate + S Aminomethyldihydrolipoylprotein -> 5,10-Methylenetetrahydrofolate + Ammonium + Dihydrolipolprotein in the cytosol. Glycine cleavage complex (EC 2.1.2.10), no gene assigned.
Subsystem: One carbon pool by folate

- H2O + Tryptophanyl-beta-D-glucuronide -> D-Glucuronate + H+ + L-Tryptophan in the cytosol. Beta-glucuronidase (tryptophanyl), encoded by WP_091836945.1.
- L-Tryptophan + UDP-D-glucuronate <-> UDP + Tryptophanyl-beta-D-glucuronide in the cytosol. Glucuronosyltransferase (tryptophanyl), no gene assigned.
Subsystem: Galactose metabolism

- Glyoxylate + H+ + NADH -> Glycolate + NAD+ in the cytosol. Glycolate dehydrogenase (NAD) (EC 1.1.1.79), encoded by WP_091835546.1.
- Glyoxylate + H+ + NADPH -> Glycolate + NADP+ in the cytosol. Glycolate dehydrogenase (NADP) (EC 1.1.1.79), encoded by WP_091835546.1.
Subsystem: Glyoxylate Metabolism

- (R)-S-Lactoylglutathione <-> Reduced glutathione + Methylglyoxal in the cytosol. Glyoxalase I; Ni-dependent (EC 4.4.1.5), encoded by WP_091830972.1.
Subsystem: Calvin cycle/Pentose phosphate pathway

- Guanosine + H2O -> Guanine + D-Ribose in the cytosol. Gnnuc (EC 3.2.2.8), encoded by WP_091834522.1.
Subsystem: Purine metabolism

- 2 Reduced glutathione + Hydrogen peroxide -> Oxidized glutathione + 2 H2O in the cytosol. Glutathione peridoxase (EC 1.11.1.9), encoded by WP_091840293.1.
- ATP + 2 H2O + 5-Oxoproline -> ADP + L-Glutamate + H+ + Phosphate in the cytosol. 5-Oxoproline amidohydrolase (ATP-hydrolysing) (ir) (EC 3.5.2.9), encoded by WP_091831576.1 or WP_091837151.1.
Subsystem: Glutathione metabolism

- Hydroxymethylglutaryl CoA -> Acetoacetate + Acetyl-CoA in the cytosol. Hydroxymethylglutaryl-CoA lyase (EC 4.1.3.4), encoded by WP_091832529.1.
- 2-C-methyl-D-erythritol 2,4-cyclodiphosphate + NADPH -> 1-hydroxy-2-methyl-2-(E)-butenyl 4-diphosphate + H2O + NADP+ in the cytosol. 2C-methyl-D-erythritol 2,4 cyclodiphosphate dehydratase, encoded by WP_091838209.1.
Subsystem: Terpenoid backbone biosynthesis

- Isocitrate + NAD+ <-> 2-Oxoglutarate + CO2 + NADH in the cytosol. Isocitrate dehydrogenase (NAD) (EC 1.1.1.41), encoded by WP_091830109.1.
Subsystem: Citrate cycle (TCA cycle)

- H2O + Maltose -> 2 D-Glucose in the cytosol. Alpha glucosidase (EC 3.2.1.20), encoded by WP_091842455.1.
Subsystem: Starch and sucrose metabolism

- D-Glucose 6-phosphate -> 1D-myo-Inositol 1-phosphate in the cytosol. Myo Inositol 1 phosphate synthase (EC 5.5.1.4), encoded by WP_091837214.1 or WP_091838075.1.
Subsystem: Inositol phosphate metabolism

- CoA + NAD+ + Propanal <-> H+ + NADH + Propanoyl-CoA in the cytosol. Methylmalonate-semialdehyde dehydrogenase (propanol) (EC 1.2.1.87), encoded by WP_091834034.1.
Subsystem: 1 2 Propanediol Catabolism

- CoA + Malonate semialdehyde + NAD+ -> Acetyl-CoA + CO2 + NADH in the cytosol. Methylmalonate-semialdehyde dehydrogenase (malonic semialdehyde) (EC 1.2.1.27), encoded by WP_091834034.1.
Subsystem: Inositol Metabolism

- Maltoheptaose -> Maltooligosyltrehalose in the cytosol. MOTS, encoded by WP_091841821.1.
- H2O + Maltooligosyltrehalose -> Maltopentaose + Trehalose in the cytosol. MOTH, no gene assigned.
Subsystem: Sugar Metabolism

- H+ + Ammonia <-> Ammonium in the cytosol. Ammomnium proton dissociation, spontaneous (no gene).
Subsystem: Other

- ATP + H2O -> ADP + H+ + Phosphate in the cytosol. Nucleoside-triphosphatase (ATP) (EC 3.6.4.9), encoded by WP_091833905.1 or WP_091839033.1.
- ATP + H2O -> ADP + H+ + Phosphate in the cytosol. ATP maintenance requirement (EC 3.6.1.15, 3.6.1.3, 3.6.1.5), spontaneous (no gene).
Subsystem: Biomass and maintenance functions

- ATP [cytosol] + H2O [cytosol] + Ornithine [extracellular space] -> ADP [cytosol] + H+ [cytosol] + Ornithine [cytosol] + Phosphate [cytosol]. Ornithine transport via ABC system (EC 3.6.3.21), encoded by WP_091832786.1 and WP_091836997.1 and WP_091840217.1.
Subsystem: ORN transport

- H+ + Pyruvate + Lipoamide -> CO2 + S-Acetyldihydrolipoamide in the cytosol. Pyruvate dehydrogenase (lipoamide) (EC 1.2.4.1), encoded by WP_091829063.1.
- CoA + S-Acetyldihydrolipoamide <-> Acetyl-CoA + Dihydrolipoamide in the cytosol. Pyruvate dehydrogenase (dihydrolipoamide) reversible (EC 2.3.1.12), no gene assigned.
Subsystem: Gluconeogenesis

- H2 + O2 + Phenylacetyl-CoA -> 1,2-Dihydroxy-1,2-dihydrophenylacetyl-CoA in the cytosol. Phenylacetyl-CoA oxygenase/reductase, encoded by (WP_038360406.1 and WP_091829802.1 and WP_091833165.1 and WP_091833168.1 and WP_091833171.1) or (WP_038360406.1 and WP_091833165.1 and WP_091833168.1 and WP_091833171.1 and WP_091833174.1).
Subsystem: Phenylalanine metabolism

- ATP + Diphosphate -> ADP + Inorganic triphosphate in the cytosol. Polyphosphate kinase, encoded by WP_091829656.1 or WP_091837322.1.
- ATP + Phosphate -> ADP + Diphosphate in the cytosol. Polyphosphate kinase, encoded by WP_091837322.1.
Subsystem: Respiration

- O2 + Pyridoxine -> Hydrogen peroxide + Pyridoxal in the cytosol. Pyridoxine oxidase (EC 1.4.3.5), encoded by WP_091837665.1.
Subsystem: Vitamin B6 metabolism

- H+ [extracellular space] + D-Sorbitol [extracellular space] -> H+ [cytosol] + D-Sorbitol [cytosol]. D sorbitol transport in via proton symport, no gene assigned.
Subsystem: Secondary transporters

- Isochorismate + Succinic semialdehyde -> 2-Succinyl-6-hydroxy-2,4-cyclohexadiene-1-carboxylate + Pyruvate in the cytosol. SHCHCS, no gene assigned.
Subsystem: Cofactor Metabolism

- Pyruvate + L-Serine <-> L-Alanine + Hydroxypyruvate in the cytosol. Serine-pyruvate aminotransferase (EC 2.6.1.51), encoded by WP_091840728.1.
Subsystem: Alanine, aspartate and glutamate metabolism

- H+ + NADPH + Succinyl-CoA <-> CoA + NADP+ + Succinic semialdehyde in the cytosol. Succinyl-coA reductase (NADPH) (EC 1.2.1.76), encoded by WP_091830769.1.
Subsystem: Oxidoreduction of electron transfer metabolites

- ATP [cytosol] + H2O [cytosol] + Succinate [extracellular space] -> ADP [cytosol] + H+ [cytosol] + Phosphate [cytosol] + Succinate [cytosol]. Succinate transport via ABC system, encoded by WP_091829741.1.
Subsystem: SUCC transport

- ATP [cytosol] + H2O [cytosol] + Sucrose [extracellular space] -> ADP [cytosol] + H+ [cytosol] + Phosphate [cytosol] + Sucrose [cytosol]. Sucrose transport in via ABC transport, no gene assigned.
Subsystem: SUC transport

- DTDP-L-rhamnose + NADP+ <-> DTDP-4-dehydro-6-deoxy-L-mannose + H+ + NADPH in the cytosol. DTDP-4-dehydrorhamnose reductase (EC 1.1.1.133), encoded by WP_091836785.1.
Subsystem: Lipopolysaccharide biosynthesis

- Hydrogen peroxide + Reduced thioredoxin -> 2 H2O + Oxidized thioredoxin in the cytosol. Hydrogen peroxide reductase (thioredoxin) (EC 1.11.1.16), encoded by (WP_091828646.1 and WP_091835207.1) or (WP_091828646.1 and WP_091842431.1).
Subsystem: Cofactor and Prosthetic Group Metabolism

- ATP [cytosol] + H2O [cytosol] + L-Threonine [extracellular space] -> ADP [cytosol] + H+ [cytosol] + Phosphate [cytosol] + L-Threonine [cytosol]. L-threonine transport via ABC system, encoded by WP_091830420.1 and WP_091832374.1 and WP_091833204.1 and WP_091841039.1 and WP_091841044.1.
Subsystem: ATP-driven transport

- H2O + Thiamin -> 4-Amino-5-hydroxymethyl-2-methylpyrimidine + 4-Methyl-5-(2-hydroxyethyl)-thiazole + H+ in the cytosol. Thiaminase (EC 3.5.99.2), encoded by WP_091828616.1.
Subsystem: Thiamine metabolism

- 2-Oxoglutarate + L-Tryptophan <-> L-Glutamate + Indolepyruvate in the cytosol. Tryptophan transaminase (EC 2.6.1.27), encoded by WP_091828497.1 or WP_091832544.1 or WP_091832922.1 or WP_091836291.1 or WP_091836456.1 or WP_091837191.1.
Subsystem: Tryptophan metabolism

- 2 H+ + H2O + Urea -> CO2 + 2 Ammonium in the cytosol. Urease (EC 3.5.1.5), encoded by (WP_091841427.1 and WP_091841429.1 and WP_091841432.1) or (WP_091841418.1 and WP_091841420.1 and WP_091841422.1 and WP_091841425.1 and WP_091841427.1 and WP_091841429.1 and WP_091841432.1).
Subsystem: UREA CYCLE

- 2 H2O + Xylotriose <-> 3 D-Xylose in the cytosol. Exo-xylosidase, no gene assigned.
- H2O + Xylobiose <-> 2 D-Xylose in the cytosol. Exo-xylosidase, no gene assigned.
Subsystem: Xylan Metabolism